A KEGG organism pathway
Organism: Apodemus sylvaticus (European woodmouse) (Eukaryotes > Animals > Mammals > Rodents)
Derived from the reference map by orthology, which does not show that the pathway is active here.

Interactions and regulation (reference wiring, genes placed by orthology):
Key: -> activation, -| inhibition, => induced expression, =| repressed expression, --- binding, -+- dissociation, ..> indirect effect, -/- lost interaction, ... state change.
beta-D-Fructose 2,6-bisphosphate -> Pfkp/Pfkm/Pfkl
beta-D-Fructose 2,6-bisphosphate -| Fbp2/127664661 [FBP]
Hnf4a => G6pc2/G6pc3/G6pc1; Pck1/Pck2
Lep -> Lepr
Map3k7 -> Prkaa1 group (Prkaa1, Prkaa2, Prkab1, Prkab2, Prkag1, Prkag2, Prkag3) (phosphorylation)
Prkaa1 group -| Elavl1
Prkaa1 group -> Pfkfb1 group (Pfkfb1, Pfkfb2, Pfkfb3, Pfkfb4); Eef2k; Ppargc1a; Mlycd; the complex of Tsc1 + Tsc2 (phosphorylation)
Prkaa1 group -| Crtc2; Gys1/Gys2; Lipe; Hmgcr; Acacb; Acaca; Mtor/Rptor/Akt1s1; Tbc1d1; Cftr (phosphorylation)
Prkaa1 group -> Cd36 (indirect effect)
Prkaa1 group -| Srebf1 (indirect effect)
Crtc2 => Pck1/Pck2; Ppargc1a
Eef2k -| Eef2
Elavl1 -> Ccnd1; Ccna1/Ccna2
Ppargc1a ... Ppargc1a
Ppargc1a => Slc2a4
Tbc1d1 -| Rab2a group (Rab2a, Rab8a, Rab10, Rab11b, Rab14)
Rab2a group -> Slc2a4
Srebf1 => Fasn; Acaca
the complex of Tsc1 + Tsc2 -| Rheb
Rheb -> Mtor/Rptor/Akt1s1
Mtor/Rptor/Akt1s1 -> Rps6kb2/Rps6kb1; Pparg
Mtor/Rptor/Akt1s1 -| Eif4ebp1; Ulk1
Creb1 group (Creb1, Creb3l3, Creb3l2, Creb3, Creb3l4, Creb3l1, Creb5) --- Crtc2
Adipoq -> Adipor2/Adipor1
Adipor2/Adipor1 -> Calcium cation (indirect effect)
Calcium cation -> Camkk2
Camkk2 -> Prkaa1 group (phosphorylation)
Adra1a -> Prkaa1 group (indirect effect)
the complex of Strada/Stradb + Cab39l/Cab39 + Stk11 -> Prkaa1 group (phosphorylation)
NAD+ -> Sirt1
Foxo1/Foxo3 ... Foxo1/Foxo3
Cidea -| Prkaa1 group
Malonyl-CoA -| Cpt1a/Cpt1b/Cpt1c
Igf1 -> Igf1r
Igf1r -> Irs1 group (Irs1, Irs2, Irs4, 127672611 [IRS3])
Irs1 group -> Pik3cd group (Pik3cd, Pik3ca, Pik3cb, Pik3r1, Pik3r2, Pik3r3)
Pik3cd group -> Phosphatidylinositol-3,4,5-trisphosphate
Phosphatidylinositol-3,4,5-trisphosphate -> Pdpk1
Pdpk1 -> Akt2/Akt1/Akt3 (phosphorylation)
Akt2/Akt1/Akt3 -| the complex of Tsc1 + Tsc2
Ins/127676302 [INS] -> Insr
Insr -> Irs1 group

Genes:
Hmgcr (127666739): hydroxymethylglutaryl-CoA reductase (NADPH) [K00021; EC 1.1.1.34]
Fasn (127693494): (RefSeq) fatty acid synthase [K00665; EC 2.3.1.85]
Gys1 (127669264): glycogen synthase [K00693; EC 2.4.1.11]
Gys2 (127677746): glycogen synthase [K00693; EC 2.4.1.11]
Pfkp (127664629): ATP-dependent 6-phosphofructokinase, platelet type isoform X1 [K00850; EC 2.7.1.11]
Pfkm (127668040): ATP-dependent 6-phosphofructokinase, muscle type isoform X1 [K00850; EC 2.7.1.11]
Pfkl (127669965): ATP-dependent 6-phosphofructokinase, liver type [K00850; EC 2.7.1.11]
Pik3cd (127681686): phosphatidylinositol-4,5-bisphosphate 3-kinase catalytic subunit alpha/beta/delta [K00922; EC 2.7.1.153]
Pik3ca (127683433): phosphatidylinositol-4,5-bisphosphate 3-kinase catalytic subunit alpha/beta/delta [K00922; EC 2.7.1.153]
Pik3cb (127689538): phosphatidylinositol-4,5-bisphosphate 3-kinase catalytic subunit alpha/beta/delta [K00922; EC 2.7.1.153]
G6pc2 (127684769): glucose-6-phosphatase [K01084; EC 3.1.3.9]
G6pc3 (127693306): glucose-6-phosphatase [K01084; EC 3.1.3.9]
G6pc1 (127695223): glucose-6-phosphatase [K01084; EC 3.1.3.9]
Pfkfb3 (127665242): 6-phosphofructo-2-kinase / fructose-2,6-biphosphatase 3 [K01103; EC 2.7.1.105, 3.1.3.46]
Mlycd (127671786): malonyl-CoA decarboxylase [K01578; EC 4.1.1.9]
Pck1 (127684719): phosphoenolpyruvate carboxykinase (GTP) [K01596; EC 4.1.1.32]
Pck2 (127691531): phosphoenolpyruvate carboxykinase (GTP) [K01596; EC 4.1.1.32]
Acacb (127673395): acetyl-CoA carboxylase / biotin carboxylase 2 [K01946; EC 6.4.1.2, 6.3.4.14, 2.1.3.15]
Pik3r1 (127667050): phosphoinositide-3-kinase regulatory subunit alpha/beta/delta [K02649]
Pik3r2 (127668454): phosphoinositide-3-kinase regulatory subunit alpha/beta/delta [K02649]
Pik3r3 (127681120): phosphoinositide-3-kinase regulatory subunit alpha/beta/delta [K02649]
Eef2 (127671191): (RefSeq) elongation factor 2 [K03234]
Ppp2r1a (127674107): (RefSeq) serine/threonine-protein phosphatase 2A 65 kDa regulatory subunit A alpha isoform isoform X1 [K03456]
Ppp2r1b (127689084): (RefSeq) serine/threonine-protein phosphatase 2A 65 kDa regulatory subunit A beta isoform isoform X1 [K03456]
127664661: fructose-1,6-bisphosphatase 1 [K03841; EC 3.1.3.11]
Fbp2 (127664748): (RefSeq) fructose-1,6-bisphosphatase isozyme 2 [K03841; EC 3.1.3.11]
Adra1a (127691372): (RefSeq) alpha-1A adrenergic receptor [K04135]
Ppp2r2b (127664033): (RefSeq) serine/threonine-protein phosphatase 2A 55 kDa regulatory subunit B beta isoform [K04354]
Ppp2r2a (127691373): (RefSeq) serine/threonine-protein phosphatase 2A 55 kDa regulatory subunit B alpha isoform [K04354]
Ppp2r2d (127694711): (RefSeq) serine/threonine-protein phosphatase 2A 55 kDa regulatory subunit B delta isoform isoform X1 [K04354]
Ppp2r2c (127696561): (RefSeq) protein phosphatase 2, regulatory subunit B, gamma [K04354]
Ppp2cb (127668384): (RefSeq) serine/threonine-protein phosphatase 2A catalytic subunit beta isoform isoform X1 [K04382; EC 3.1.3.16]
Ppp2ca (127693690): (RefSeq) serine/threonine-protein phosphatase 2A catalytic subunit alpha isoform [K04382; EC 3.1.3.16]
Map3k7 (127680606): mitogen-activated protein kinase kinase kinase 7 [K04427; EC 2.7.11.25]
Akt2 (127672764): RAC serine/threonine-protein kinase [K04456; EC 2.7.11.1]
Akt1 (127686902): RAC serine/threonine-protein kinase [K04456; EC 2.7.11.1]
Akt3 (127697194): RAC serine/threonine-protein kinase [K04456; EC 2.7.11.1]
Ccnd1 (127693475): G1/S-specific cyclin-D1 [K04503]
127676302: insulin [K04526]
Ins (127678575): insulin [K04526]
Insr (127672906): insulin receptor [K04527; EC 2.7.10.1]
Rps6kb2 (127692973): ribosomal protein S6 kinase beta [K04688; EC 2.7.11.1]
Rps6kb1 (127694680): ribosomal protein S6 kinase beta [K04688; EC 2.7.11.1]
Cftr (127678380): cystic fibrosis transmembrane conductance regulator [K05031; EC 5.6.1.6]
Lepr (127680997): leptin receptor [K05062]
Igf1r (127667679): insulin-like growth factor 1 receptor [K05087; EC 2.7.10.1]
Lep (127677369): leptin [K05424]
Igf1 (127670511): insulin-like growth factor 1 [K05459]
Creb1 (127693011): cyclic AMP-responsive element-binding protein 1 [K05870]
Cd36 (127678284): (RefSeq) platelet glycoprotein 4 [K06259]
Pdpk1 (127695076): 3-phosphoinositide dependent protein kinase-1 [K06276; EC 2.7.11.1]
Ccna1 (127682354): (RefSeq) cyclin-A1 [K06627]
Ccna2 (127683408): (RefSeq) cyclin-A2 [K06627]
Irs2 (127668414): insulin receptor substrate 2 [K07187]
Lipe (127673220): hormone-sensitive lipase [K07188; EC 3.1.1.79]
Slc2a4 (127695082): MFS transporter, SP family, solute carrier family 2 (facilitated glucose transporter), member 4 [K07191]
Srebf1 (127693503): sterol regulatory element-binding transcription factor 1 [K07197]
Prkaa1 (127666600): 5'-AMP-activated protein kinase, catalytic alpha subunit [K07198; EC 2.7.11.31]
Prkaa2 (127681012): 5'-AMP-activated protein kinase, catalytic alpha subunit [K07198; EC 2.7.11.31]
Prkab1 (127672604): 5'-AMP-activated protein kinase, regulatory beta subunit [K07199]
Prkab2 (127682918): 5'-AMP-activated protein kinase, regulatory beta subunit [K07199]
Prkag1 (127667267): 5'-AMP-activated protein kinase, regulatory gamma subunit [K07200]
Prkag2 (127678200): 5'-AMP-activated protein kinase, regulatory gamma subunit [K07200]
Prkag3 (127692918): 5'-AMP-activated protein kinase, regulatory gamma subunit [K07200]
Foxo1 (127683360): forkhead box protein O1 [K07201]
Ppargc1a (127696760): alpha peroxisome proliferator-activated receptor gamma coactivator 1-alpha [K07202]
Mtor (127681663): serine/threonine-protein kinase mTOR [K07203; EC 2.7.11.1]
Rptor (127695484): regulatory associated protein of mTOR [K07204]
Eif4ebp1 (127668705): eukaryotic translation initiation factor 4E binding protein 1 [K07205]
Tsc1 (127685136): tuberous sclerosis 1 [K07206]
Tsc2 (127693839): tuberous sclerosis 2 [K07207]
Rheb (127678202): (RefSeq) GTP-binding protein Rheb [K07208]
Hnf4a (127684680): hepatocyte nuclear factor 4-alpha [K07292]
Adipoq (127665821): adiponectin [K07296]
Adipor2 (127679113): adiponectin receptor [K07297]
Adipor1 (127697153): adiponectin receptor [K07297]
Stk11 (127671172): serine/threonine-protein kinase 11 [K07298; EC 2.7.11.1]
Camkk2 (127672539): calcium/calmodulin-dependent protein kinase kinase 2 [K07359; EC 2.7.11.17]
Rab2a (127680530): (RefSeq) ras-related protein Rab-2A [K07877]
Rab14 (127685288): (RefSeq) ras-related protein Rab-14 isoform X1 [K07881]
Rab8a (127668523): (RefSeq) ras-related protein Rab-8A [K07901]
Rab10 (127687512): (RefSeq) ras-related protein Rab-10 [K07903]
Rab11b (127670897): (RefSeq) ras-related protein Rab-11B [K07905]
Strada (127694954): STE20-related kinase adapter protein alpha [K08271]
Cab39l (127691459): calcium binding protein 39 [K08272]
Cab39 (127692052): calcium binding protein 39 [K08272]
Eef2k (127697138): elongation factor 2 kinase [K08292; EC 2.7.11.20]
Pparg (127679069): peroxisome proliferator-activated receptor gamma [K08530]
Cpt1a (127693402): carnitine O-palmitoyltransferase 1, liver isoform [K08765; EC 2.3.1.21]
Creb5 (127678636): cyclic AMP-responsive element-binding protein 5 [K09047]
Creb3l3 (127670911): cyclic AMP-responsive element-binding protein 3 [K09048]
Creb3l2 (127678477): cyclic AMP-responsive element-binding protein 3 [K09048]
Creb3 (127680718): cyclic AMP-responsive element-binding protein 3 [K09048]
Creb3l4 (127682294): cyclic AMP-responsive element-binding protein 3 [K09048]
Creb3l1 (127685629): cyclic AMP-responsive element-binding protein 3 [K09048]
Foxo3 (127669470): forkhead box protein O3 [K09408]
Acaca (127693218): acetyl-CoA carboxylase / biotin carboxylase 1 [K11262; EC 6.4.1.2, 6.3.4.14, 2.1.3.15]
Sirt1 (127670175): (RefSeq) NAD-dependent protein deacetylase sirtuin-1 isoform X1 [K11411; EC 2.3.1.286]
Ppp2r3b (127673643): (RefSeq) serine/threonine-protein phosphatase 2A regulatory subunit B'' subunit beta isoform X1 [K11583]
Ppp2r3c (127687325): (RefSeq) serine/threonine-protein phosphatase 2A regulatory subunit B'' subunit gamma [K11583]
Ppp2r3a (127688659): (RefSeq) serine/threonine-protein phosphatase 2A regulatory subunit B'' subunit alpha [K11583]
Ppp2r5c (127686940): (RefSeq) serine/threonine-protein phosphatase 2A 56 kDa regulatory subunit gamma isoform isoform X1 [K11584]
Ppp2r5e (127687231): (RefSeq) serine/threonine-protein phosphatase 2A 56 kDa regulatory subunit epsilon isoform isoform X1 [K11584]
Ppp2r5b (127691705): (RefSeq) serine/threonine-protein phosphatase 2A 56 kDa regulatory subunit beta isoform isoform X1 [K11584]
Ppp2r5d (127692106): (RefSeq) serine/threonine-protein phosphatase 2A 56 kDa regulatory subunit delta isoform isoform X1 [K11584]
Ppp2r5a (127697546): (RefSeq) serine/threonine-protein phosphatase 2A 56 kDa regulatory subunit alpha isoform [K11584]
Elavl1 (127672376): ELAV-like protein 1 [K13088]
Irs1 (127692130): insulin receptor substrate 1 [K16172]
Akt1s1 (127669772): proline-rich AKT1 substrate 1 [K16184]
Crtc2 (127683069): CREB-regulated transcription coactivator 2 [K16333]
127672611: insulin receptor substrate 3 [K17445]
Irs4 (127675783): insulin receptor substrate 4 [K17446]
Stradb (127692309): STE20-related kinase adapter protein beta [K17532]
Tbc1d1 (127696589): TBC1 domain family member 1 [K18341]
Pfkfb1 (127675355): 6-phosphofructo-2-kinase / fructose-2,6-biphosphatase 1 [K19028; EC 2.7.1.105, 3.1.3.46]
Pfkfb2 (127697683): 6-phosphofructo-2-kinase / fructose-2,6-biphosphatase 2 [K19029; EC 2.7.1.105, 3.1.3.46]
Pfkfb4 (127688506): 6-phosphofructo-2-kinase / fructose-2,6-biphosphatase 4 [K19030; EC 2.7.1.105, 3.1.3.46]
Cpt1b (127667368): carnitine O-palmitoyltransferase 1, muscle isoform [K19523; EC 2.3.1.21]
Cpt1c (127669648): carnitine O-palmitoyltransferase 1, brain isoform [K19524; EC 2.3.1.21]
Ulk1 (127672542): serine/threonine-protein kinase ULK1 [K21357; EC 2.7.11.1]
Cidea (127663794): cell death activator CIDE-A [K25893]

The pathway described above: AMPK signaling pathway - Apodemus sylvaticus (European woodmouse)
KEGG pathway asyl04152
Class: Environmental Information Processing > Signal transduction
